# Teichoic acid biosynthesis - Sulfurovum indicum
KEGG pathway sinu00552
Organism: Sulfurovum indicum (Prokaryotes > Bacteria > Campylobacterota > Sulfurovum)
Derived from the reference map by orthology, which does not show that the pathway is active here.
Class: Metabolism > Glycan biosynthesis and metabolism

Teichoic acids (TAs) are a class of cell surface glycopolymers found in the cell wall of Gram-positive bacteria. They are anionic polymers consisting of glycerol phosphate (GroP) or ribitol phosphate (RboP) repeat units linked by phosphodiester bonds. There are two types of teichoic acids: wall teichoic acid (WTA), which is attached to peptidoglycan by a disaccharide linkage unit, and lipoteichoic acid (LTA), which is attached to the plasma membrane by the Glc-DAG anchor. The repat units of both WTA and LTA may further be modified by glycosyl residues and/or D-alanine esters, generating structural variations.

Reactions:
* di-trans,poly-cis-Undecaprenyl diphosphate => di-trans,poly-cis-Undecaprenyl phosphate. di-trans,poly-cis-Undecaprenyl diphosphate + H2O <=> di-trans,poly-cis-Undecaprenyl phosphate + Orthophosphate (R05627, EC 3.6.1.27). Catalysed by undecaprenyl-diphosphatase: IMZ28_04495; undecaprenyl-diphosphatase: IMZ28_09475.
* UDP-N-acetyl-D-glucosamine + di-trans,poly-cis-Undecaprenyl phosphate => N-Acetyl-alpha-D-glucosaminyl-diphospho-ditrans,octacis-undecaprenol. UDP-N-acetyl-D-glucosamine + di-trans,poly-cis-Undecaprenyl phosphate <=> N-Acetyl-alpha-D-glucosaminyl-diphospho-ditrans,octacis-undecaprenol + UMP (R12859, EC 2.7.8.33). Catalysed by UDP-GlcNAc:undecaprenyl-phosphate/decaprenyl-phosphate GlcNAc-1-phosphate transferase: IMZ28_03770.
